One subsystem of KBase model GCF_000009965.1, a genome-scale metabolic model of Thermococcus kodakarensis KOD1: 5 reactions and 3 genes.
The model file names no subsystems; reactions are grouped by the subsystem or pathway that their identifiers have in BiGG, VMH, KEGG or MetaCyc, so a group may be only a fragment of its pathway.

1. ATP:4-amino-5-hydroxymethyl-2-methylpyrimidine 5-phosphotransferase, EC 2.7.1.49
   ATP + Toxopyrimidine <=> ADP + H+ + 4-Amino-5-phosphomethyl-2-methylpyrimidine  (cytosol)
   Genes: thiD
   KEGG R03471

2. ATP:4-amino-2-methyl-5-phosphomethylpyrimidine phosphotransferase, EC 2.7.4.7
   ATP + H+ + 4-Amino-5-phosphomethyl-2-methylpyrimidine <=> ADP + 4-Amino-2-methyl-5-diphosphomethylpyrimidine  (cytosol)
   Genes: thiD
   KEGG R04509

3. 2-methyl-4-amino-5-hydroxymethylpyrimidine-diphosphate:4-methyl-5-(2-phosphoethyl)-thiazole 2-methyl-4-aminopyridine-5-methenyltransferase, EC 2.5.1.3
   4-Methyl-5--2-phosphoethyl-thiazole + 4-Amino-2-methyl-5-diphosphomethylpyrimidine <=> PPi + Thiamine phosphate  (cytosol)
   Genes: TK_RS11040 and thiD
   KEGG R03223

4. ATP:thiamin-phosphate phosphotransferase, EC 2.7.4.16
   ATP + H+ + Thiamine phosphate <=> ADP + TPP  (cytosol)
   Genes: TK_RS04390
   KEGG R00617

5. 1-Deoxy-D-xylulose-5-phosphate pyruvate-lyase (carboxylating), EC 2.2.1.7
   Pyruvate + H+ + Glyceraldehyde3-phosphate => CO2 + 1-deoxy-D-xylulose5-phosphate  (cytosol)
   KEGG R05636

Subsystem: Thiamine metabolism